Tetrahydrofolate interconversion in Litoreibacter janthinus

Class: One-carbon metabolism. Proteins placed by automatic annotation (unreviewed entries).

Member: glycine hydroxymethyltransferase (EC 2.1.2.1); D-alanine 2-hydroxymethyltransferase (EC 2.1.2.7). Genes: glyA (SAMN04488002_1521, A0A1I6GIA7)
  (6R)-5,10-methylene-5,6,7,8-tetrahydrofolate + glycine + H2O = (6S)-5,6,7,8-tetrahydrofolate + L-serine [RHEA:15481]
  (6R)-5,10-methylene-5,6,7,8-tetrahydrofolate + D-alanine + H2O = 2-methylserine + (6S)-5,6,7,8-tetrahydrofolate [RHEA:10064]
Member: methylenetetrahydrofolate reductase (NADH) (EC 1.5.1.54); methylenetetrahydrofolate reductase [NAD(P)H] (EC 1.5.1.20). Genes: SAMN04488002_3250 (A0A1I6HQ67)
  (6S)-5-methyl-5,6,7,8-tetrahydrofolate + NAD(+) = (6R)-5,10-methylene-5,6,7,8-tetrahydrofolate + NADH + H(+) [RHEA:19821]
Member: formate--tetrahydrofolate ligase (EC 6.3.4.3). Genes: fhs (SAMN04488002_3404, A0A1I6HT93)
  (6S)-5,6,7,8-tetrahydrofolate + formate + ATP = (6R)-10-formyltetrahydrofolate + ADP + phosphate [RHEA:20221]
Member: methylenetetrahydrofolate dehydrogenase (NADP(+)) (EC 1.5.1.5); methenyltetrahydrofolate cyclohydrolase (EC 3.5.4.9). Genes: folD (SAMN04488002_3403, A0A1I6HT82)
  (6R)-5,10-methylene-5,6,7,8-tetrahydrofolate + NADP(+) = (6R)-5,10-methenyltetrahydrofolate + NADPH [RHEA:22812]
  (6R)-5,10-methenyltetrahydrofolate + H2O = (6R)-10-formyltetrahydrofolate + H(+) [RHEA:23700]
